Nitrogen metabolism in Corynebacterium pacaense
Subsystem of 1816684.3 (emmamglass/ProbioticsAndWomensHealth), a genome-scale metabolic model of Corynebacterium pacaense. It holds 7 reactions and 12 genes.
The model file names no subsystems; reactions are grouped by the subsystem or pathway that their identifiers have in BiGG, VMH, KEGG or MetaCyc, so a group may be only a fragment of its pathway.
The model names genes by KEGG entries, such as cmd:B841_09335. These are probably homologs, not this organism's own genes.

- Carbamate + ATP ⇌ ADP + Carbamoylphosphate in the cytosol. ATP:carbamate phosphotransferase (EC 2.7.2.2), encoded by cmd:B841_09335 or cdx:CDES_08040 or ccn:H924_07615 or haxi:HAALTHF_04080n.
- Ethylnitronate + O2 + H+ + FMNH2 ⇌ H2O + FMN + Acetaldehyde + Nitrite in the cytosol. ethylnitronate:oxygen 2-oxidoreductase (nitrite-forming) (EC 1.13.12.16), encoded by cef:CE1007 or cdb:CDBH8_1365.
- 6 Cytochrome c3+ + 2 H2O + NH3 ⇌ Nitrite + 6 Cytochrome c2+ + 7 H+ in the cytosol. ammonia:ferricytochrome-c oxidoreductase (EC 1.7.2.2), encoded by ebt:EBL_c30780.
- H+ + Nitrite + Cytochrome c2+ ⇌ NO + H2O + Cytochrome c3+ in the cytosol. Nitrite Reductase (No-Forming) (EC 1.7.2.1), encoded by cef:CE2770.
- Oxidized azurin + H2O + NO ⇌ Reduced azurin + H+ + Nitrite in the cytosol. Nitric-Oxide:Oxidized Azurin Oxidoreductase (EC 1.7.2.1), encoded by cef:CE2770.
- R-CN + 2 H2O ⇌ NH3 + Carboxylic acid in the cytosol. Nitrile aminohydrolase (EC 3.5.5.1, 3.5.5.2, 3.5.5.5), encoded by sky:D0C37_08405.
- N2 + 16 H2O + 16 ATP + 8 Reducedferredoxin ⇌ 16 ADP + 16 Phosphate + 2 NH3 + 6 H+ + 8 Oxidizedferredoxin + H2 in the cytosol. reduced ferredoxin:dinitrogen oxidoreductase (ATP-hydrolysing) (EC 1.18.6.1), encoded by pste:PSTEL_23435 or dku:Desku_2205 or cki:Calkr_1798.